Proline biosynthesis in Methanosarcina acetivorans C2A

Genome GCF_000007345.1 (Euryarchaeota); 4 of 4 orthologous groups present.

- ProB, Glutamate 5-kinase (COG0263; EC 2.7.2.11): MA_RS21400 (WP_011023993.1, 385 aa)
- ProA, Gamma-glutamyl phosphate reductase (COG0014; EC 1.2.1.41): MA_RS21395 (WP_011023992.1, 447 aa)
- ProC, Pyrroline-5-carboxylate reductase (COG0345; EC 1.5.1.2): MA_RS21405 (WP_011023994.1, 270 aa)
- OCDMu, Ornithine cyclodeaminase (COG2423; EC 4.3.1.12): MA_RS16965 (WP_011023186.1, 326 aa)
